Cell cycle organisation > DNA replication > telomere replication > telomerase ribonucleoprotein complex
Oryza brachyantha, MapMan bin assignment (PLAZA 5.0)

Identifier: 13.2.5.1
Parent bin: Cell cycle organisation > DNA replication > telomere replication
Child terms with annotated genes: Cell cycle organisation > DNA replication > telomere replication > telomerase ribonucleoprotein complex > reverse transcriptase protein component TERT (1); Cell cycle organisation > DNA replication > telomere replication > telomerase ribonucleoprotein complex > associated component POT (1); Cell cycle organisation > DNA replication > telomere replication > telomerase ribonucleoprotein complex > associated TERT:POT-interacting component ARM (1)

Cell cycle organisation > DNA replication > telomere replication > telomerase ribonucleoprotein complex > reverse transcriptase protein component TERT (1):
- LOC102717485 (telomerase reverse transcriptase)

Cell cycle organisation > DNA replication > telomere replication > telomerase ribonucleoprotein complex > associated component POT (1):
OB04G22830

Cell cycle organisation > DNA replication > telomere replication > telomerase ribonucleoprotein complex > associated TERT:POT-interacting component ARM (1):
LOC102717869
